Fatty acid beta-oxidation in Salarias fasciatus

Class: Lipid metabolism. Proteins placed by automatic annotation (unreviewed entries).

Member: carnitine O-palmitoyltransferase (EC 2.3.1.21). Genes: cpt1ab (A0A672G2A3), cpt1b (A0A672GBJ3), cpt1a2b (A0A672ILE8), LOC115393271 (A0A672JQE6)
  (R)-carnitine + hexadecanoyl-CoA = O-hexadecanoyl-(R)-carnitine + CoA [RHEA:12661]
Member: carnitine O-palmitoyltransferase (EC 2.3.1.21); carnitine O-octanoyltransferase (EC 2.3.1.137). Genes: cpt2 (A0A672G6D0)
  (R)-carnitine + hexadecanoyl-CoA = O-hexadecanoyl-(R)-carnitine + CoA [RHEA:12661]
  octanoyl-CoA + (R)-carnitine = O-octanoyl-(R)-carnitine + CoA [RHEA:17177]
  4,8-dimethylnonanoyl-CoA + (R)-carnitine = O-4,8-dimethylnonanoyl-(R)-carnitine + CoA [RHEA:44860]
  (R)-carnitine + (9Z)-octadecenoyl-CoA = O-(9Z)-octadecenoyl-(R)-carnitine + CoA [RHEA:44856]
  decanoyl-CoA + (R)-carnitine = O-decanoyl-(R)-carnitine + CoA [RHEA:44828]
  (R)-carnitine + octadecanoyl-CoA = O-octadecanoyl-(R)-carnitine + CoA [RHEA:44840]
  eicosanoyl-CoA + (R)-carnitine = O-eicosanoyl-(R)-carnitine + CoA [RHEA:44844]
  (5Z)-tetradecenoyl-CoA + (R)-carnitine = O-(5Z)-tetradecenoyl-(R)-carnitine + CoA [RHEA:44852]
  dodecanoyl-CoA + (R)-carnitine = O-dodecanoyl-R-carnitine + CoA [RHEA:40279]
  tetradecanoyl-CoA + (R)-carnitine = O-tetradecanoyl-(R)-carnitine + CoA [RHEA:44832]
  (9Z)-tetradecenoyl-CoA + (R)-carnitine = O-(9Z)-tetradecenoyl-(R)-carnitine + CoA [RHEA:44848]
Member: enoyl-CoA hydratase (EC 4.2.1.17); long-chain-3-hydroxyacyl-CoA dehydrogenase (EC 1.1.1.211). Genes: hadhab (A0A672IK34)
  a (3S)-3-hydroxyacyl-CoA = a (2E)-enoyl-CoA + H2O [RHEA:16105]
  a 4-saturated-(3S)-3-hydroxyacyl-CoA = a (3E)-enoyl-CoA + H2O [RHEA:20724]
  (3S)-hydroxyhexadecanoyl-CoA + NAD(+) = 3-oxohexadecanoyl-CoA + NADH + H(+) [RHEA:31159]
  (3S)-hydroxydecanoyl-CoA + NAD(+) = 3-oxodecanoyl-CoA + NADH + H(+) [RHEA:31187]
  (3S)-hydroxyhexadecanoyl-CoA = (2E)-hexadecenoyl-CoA + H2O [RHEA:31163]
  (3S)-hydroxyoctanoyl-CoA + NAD(+) = 3-oxooctanoyl-CoA + NADH + H(+) [RHEA:31195]
  (3S)-3-hydroxydodecanoyl-CoA + NAD(+) = 3-oxododecanoyl-CoA + NADH + H(+) [RHEA:31179]
  (3S)-3-hydroxydodecanoyl-CoA = (2E)-dodecenoyl-CoA + H2O [RHEA:31075]
  (3S)-hydroxyoctanoyl-CoA = (2E)-octenoyl-CoA + H2O [RHEA:31199]
  (3S)-hydroxytetradecanoyl-CoA + NAD(+) = 3-oxotetradecanoyl-CoA + NADH + H(+) [RHEA:31167]
  1'-[1,2-di-(9Z,12Z-octadecadienoyl)-sn-glycero-3-phospho]-3'-[1-(9Z,12Z-octadecadienoyl)-sn-glycero-3-phospho]-glycerol + hexadecanoyl-CoA = 1'-[1,2-di-(9Z,12Z-octadecadienoyl)-sn-glycero-3-phospho]-3'-[1-(9Z,12Z-octadecadienoyl)-2-hexadecanoyl-sn-glycero-3-phospho]-glycerol + CoA [RHEA:43680]
  1'-[1,2-di-(9Z,12Z-octadecadienoyl)-sn-glycero-3-phospho]-3'-[1-(9Z,12Z-octadecadienoyl)-sn-glycero-3-phospho]-glycerol + (9Z,12Z)-octadecadienoyl-CoA = 1',3'-bis-[1,2-di-(9Z,12Z-octadecadienoyl)-sn-glycero-3-phospho]-glycerol + CoA [RHEA:43672]
  1'-[1,2-di-(9Z,12Z-octadecadienoyl)-sn-glycero-3-phospho]-3'-[1-(9Z,12Z-octadecadienoyl)-sn-glycero-3-phospho]-glycerol + (9Z)-octadecenoyl-CoA = 1'-[1,2-di-(9Z,12Z-octadecadienoyl)-sn-glycero-3-phospho]-3'-[1-(9Z,12Z-octadecadienoyl)-2-(9Z-octadecenoyl)-sn-glycero-3-phospho]-glycerol + CoA [RHEA:43676]
  a long-chain (3S)-3-hydroxy fatty acyl-CoA + NAD(+) = a long-chain 3-oxo-fatty acyl-CoA + NADH + H(+) [RHEA:52656]
Member: enoyl-CoA hydratase (EC 4.2.1.17); long-chain-3-hydroxyacyl-CoA dehydrogenase (EC 1.1.1.211). Genes: hadhab (A0A672IKK5)
  a (3S)-3-hydroxyacyl-CoA = a (2E)-enoyl-CoA + H2O [RHEA:16105]
  a 4-saturated-(3S)-3-hydroxyacyl-CoA = a (3E)-enoyl-CoA + H2O [RHEA:20724]
  (3S)-hydroxyhexadecanoyl-CoA + NAD(+) = 3-oxohexadecanoyl-CoA + NADH + H(+) [RHEA:31159]
  (3S)-hydroxydecanoyl-CoA + NAD(+) = 3-oxodecanoyl-CoA + NADH + H(+) [RHEA:31187]
  (3S)-hydroxyhexadecanoyl-CoA = (2E)-hexadecenoyl-CoA + H2O [RHEA:31163]
  (3S)-hydroxyoctanoyl-CoA + NAD(+) = 3-oxooctanoyl-CoA + NADH + H(+) [RHEA:31195]
  (3S)-3-hydroxydodecanoyl-CoA + NAD(+) = 3-oxododecanoyl-CoA + NADH + H(+) [RHEA:31179]
  (3S)-hydroxyoctanoyl-CoA = (2E)-octenoyl-CoA + H2O [RHEA:31199]
  (3S)-3-hydroxydodecanoyl-CoA = (2E)-dodecenoyl-CoA + H2O [RHEA:31075]
  (3S)-hydroxytetradecanoyl-CoA + NAD(+) = 3-oxotetradecanoyl-CoA + NADH + H(+) [RHEA:31167]
  a long-chain (3S)-3-hydroxy fatty acyl-CoA + NAD(+) = a long-chain 3-oxo-fatty acyl-CoA + NADH + H(+) [RHEA:52656]
  1'-[1,2-di-(9Z,12Z-octadecadienoyl)-sn-glycero-3-phospho]-3'-[1-(9Z,12Z-octadecadienoyl)-sn-glycero-3-phospho]-glycerol + (9Z)-octadecenoyl-CoA = 1'-[1,2-di-(9Z,12Z-octadecadienoyl)-sn-glycero-3-phospho]-3'-[1-(9Z,12Z-octadecadienoyl)-2-(9Z-octadecenoyl)-sn-glycero-3-phospho]-glycerol + CoA [RHEA:43676]
  1'-[1,2-di-(9Z,12Z-octadecadienoyl)-sn-glycero-3-phospho]-3'-[1-(9Z,12Z-octadecadienoyl)-sn-glycero-3-phospho]-glycerol + (9Z,12Z)-octadecadienoyl-CoA = 1',3'-bis-[1,2-di-(9Z,12Z-octadecadienoyl)-sn-glycero-3-phospho]-glycerol + CoA [RHEA:43672]
  1'-[1,2-di-(9Z,12Z-octadecadienoyl)-sn-glycero-3-phospho]-3'-[1-(9Z,12Z-octadecadienoyl)-sn-glycero-3-phospho]-glycerol + hexadecanoyl-CoA = 1'-[1,2-di-(9Z,12Z-octadecadienoyl)-sn-glycero-3-phospho]-3'-[1-(9Z,12Z-octadecadienoyl)-2-hexadecanoyl-sn-glycero-3-phospho]-glycerol + CoA [RHEA:43680]
Member: enoyl-CoA hydratase (EC 4.2.1.17); long-chain-3-hydroxyacyl-CoA dehydrogenase (EC 1.1.1.211). Genes: hadhab (A0A672ILB2)
  a (3S)-3-hydroxyacyl-CoA = a (2E)-enoyl-CoA + H2O [RHEA:16105]
  a 4-saturated-(3S)-3-hydroxyacyl-CoA = a (3E)-enoyl-CoA + H2O [RHEA:20724]
  (3S)-hydroxyhexadecanoyl-CoA + NAD(+) = 3-oxohexadecanoyl-CoA + NADH + H(+) [RHEA:31159]
  (3S)-hydroxydecanoyl-CoA + NAD(+) = 3-oxodecanoyl-CoA + NADH + H(+) [RHEA:31187]
  (3S)-hydroxyoctanoyl-CoA + NAD(+) = 3-oxooctanoyl-CoA + NADH + H(+) [RHEA:31195]
  (3S)-hydroxyhexadecanoyl-CoA = (2E)-hexadecenoyl-CoA + H2O [RHEA:31163]
  (3S)-3-hydroxydodecanoyl-CoA = (2E)-dodecenoyl-CoA + H2O [RHEA:31075]
  (3S)-3-hydroxydodecanoyl-CoA + NAD(+) = 3-oxododecanoyl-CoA + NADH + H(+) [RHEA:31179]
  (3S)-hydroxyoctanoyl-CoA = (2E)-octenoyl-CoA + H2O [RHEA:31199]
  (3S)-hydroxytetradecanoyl-CoA + NAD(+) = 3-oxotetradecanoyl-CoA + NADH + H(+) [RHEA:31167]
  1'-[1,2-di-(9Z,12Z-octadecadienoyl)-sn-glycero-3-phospho]-3'-[1-(9Z,12Z-octadecadienoyl)-sn-glycero-3-phospho]-glycerol + (9Z)-octadecenoyl-CoA = 1'-[1,2-di-(9Z,12Z-octadecadienoyl)-sn-glycero-3-phospho]-3'-[1-(9Z,12Z-octadecadienoyl)-2-(9Z-octadecenoyl)-sn-glycero-3-phospho]-glycerol + CoA [RHEA:43676]
  a long-chain (3S)-3-hydroxy fatty acyl-CoA + NAD(+) = a long-chain 3-oxo-fatty acyl-CoA + NADH + H(+) [RHEA:52656]
  1'-[1,2-di-(9Z,12Z-octadecadienoyl)-sn-glycero-3-phospho]-3'-[1-(9Z,12Z-octadecadienoyl)-sn-glycero-3-phospho]-glycerol + hexadecanoyl-CoA = 1'-[1,2-di-(9Z,12Z-octadecadienoyl)-sn-glycero-3-phospho]-3'-[1-(9Z,12Z-octadecadienoyl)-2-hexadecanoyl-sn-glycero-3-phospho]-glycerol + CoA [RHEA:43680]
  1'-[1,2-di-(9Z,12Z-octadecadienoyl)-sn-glycero-3-phospho]-3'-[1-(9Z,12Z-octadecadienoyl)-sn-glycero-3-phospho]-glycerol + (9Z,12Z)-octadecadienoyl-CoA = 1',3'-bis-[1,2-di-(9Z,12Z-octadecadienoyl)-sn-glycero-3-phospho]-glycerol + CoA [RHEA:43672]
Member: enoyl-CoA hydratase (EC 4.2.1.17); long-chain-3-hydroxyacyl-CoA dehydrogenase (EC 1.1.1.211). Genes: hadhab (A0A672INR1)
  a (3S)-3-hydroxyacyl-CoA = a (2E)-enoyl-CoA + H2O [RHEA:16105]
  a 4-saturated-(3S)-3-hydroxyacyl-CoA = a (3E)-enoyl-CoA + H2O [RHEA:20724]
  (3S)-hydroxyhexadecanoyl-CoA + NAD(+) = 3-oxohexadecanoyl-CoA + NADH + H(+) [RHEA:31159]
  (3S)-hydroxydecanoyl-CoA + NAD(+) = 3-oxodecanoyl-CoA + NADH + H(+) [RHEA:31187]
  (3S)-hydroxyoctanoyl-CoA + NAD(+) = 3-oxooctanoyl-CoA + NADH + H(+) [RHEA:31195]
  (3S)-hydroxyhexadecanoyl-CoA = (2E)-hexadecenoyl-CoA + H2O [RHEA:31163]
  (3S)-hydroxytetradecanoyl-CoA + NAD(+) = 3-oxotetradecanoyl-CoA + NADH + H(+) [RHEA:31167]
  (3S)-hydroxyoctanoyl-CoA = (2E)-octenoyl-CoA + H2O [RHEA:31199]
  (3S)-3-hydroxydodecanoyl-CoA = (2E)-dodecenoyl-CoA + H2O [RHEA:31075]
  (3S)-3-hydroxydodecanoyl-CoA + NAD(+) = 3-oxododecanoyl-CoA + NADH + H(+) [RHEA:31179]
  1'-[1,2-di-(9Z,12Z-octadecadienoyl)-sn-glycero-3-phospho]-3'-[1-(9Z,12Z-octadecadienoyl)-sn-glycero-3-phospho]-glycerol + (9Z,12Z)-octadecadienoyl-CoA = 1',3'-bis-[1,2-di-(9Z,12Z-octadecadienoyl)-sn-glycero-3-phospho]-glycerol + CoA [RHEA:43672]
  a long-chain (3S)-3-hydroxy fatty acyl-CoA + NAD(+) = a long-chain 3-oxo-fatty acyl-CoA + NADH + H(+) [RHEA:52656]
  1'-[1,2-di-(9Z,12Z-octadecadienoyl)-sn-glycero-3-phospho]-3'-[1-(9Z,12Z-octadecadienoyl)-sn-glycero-3-phospho]-glycerol + hexadecanoyl-CoA = 1'-[1,2-di-(9Z,12Z-octadecadienoyl)-sn-glycero-3-phospho]-3'-[1-(9Z,12Z-octadecadienoyl)-2-hexadecanoyl-sn-glycero-3-phospho]-glycerol + CoA [RHEA:43680]
  1'-[1,2-di-(9Z,12Z-octadecadienoyl)-sn-glycero-3-phospho]-3'-[1-(9Z,12Z-octadecadienoyl)-sn-glycero-3-phospho]-glycerol + (9Z)-octadecenoyl-CoA = 1'-[1,2-di-(9Z,12Z-octadecadienoyl)-sn-glycero-3-phospho]-3'-[1-(9Z,12Z-octadecadienoyl)-2-(9Z-octadecenoyl)-sn-glycero-3-phospho]-glycerol + CoA [RHEA:43676]
Member: enoyl-CoA hydratase (EC 4.2.1.17); long-chain-3-hydroxyacyl-CoA dehydrogenase (EC 1.1.1.211). Genes: hadhab (A0A672IJZ6)
  a (3S)-3-hydroxyacyl-CoA = a (2E)-enoyl-CoA + H2O [RHEA:16105]
  a 4-saturated-(3S)-3-hydroxyacyl-CoA = a (3E)-enoyl-CoA + H2O [RHEA:20724]
  (3S)-hydroxyhexadecanoyl-CoA + NAD(+) = 3-oxohexadecanoyl-CoA + NADH + H(+) [RHEA:31159]
  (3S)-hydroxydecanoyl-CoA + NAD(+) = 3-oxodecanoyl-CoA + NADH + H(+) [RHEA:31187]
  (3S)-hydroxyoctanoyl-CoA + NAD(+) = 3-oxooctanoyl-CoA + NADH + H(+) [RHEA:31195]
  (3S)-hydroxyhexadecanoyl-CoA = (2E)-hexadecenoyl-CoA + H2O [RHEA:31163]
  (3S)-hydroxyoctanoyl-CoA = (2E)-octenoyl-CoA + H2O [RHEA:31199]
  (3S)-3-hydroxydodecanoyl-CoA = (2E)-dodecenoyl-CoA + H2O [RHEA:31075]
  (3S)-hydroxytetradecanoyl-CoA + NAD(+) = 3-oxotetradecanoyl-CoA + NADH + H(+) [RHEA:31167]
  (3S)-3-hydroxydodecanoyl-CoA + NAD(+) = 3-oxododecanoyl-CoA + NADH + H(+) [RHEA:31179]
  a long-chain (3S)-3-hydroxy fatty acyl-CoA + NAD(+) = a long-chain 3-oxo-fatty acyl-CoA + NADH + H(+) [RHEA:52656]
  1'-[1,2-di-(9Z,12Z-octadecadienoyl)-sn-glycero-3-phospho]-3'-[1-(9Z,12Z-octadecadienoyl)-sn-glycero-3-phospho]-glycerol + (9Z)-octadecenoyl-CoA = 1'-[1,2-di-(9Z,12Z-octadecadienoyl)-sn-glycero-3-phospho]-3'-[1-(9Z,12Z-octadecadienoyl)-2-(9Z-octadecenoyl)-sn-glycero-3-phospho]-glycerol + CoA [RHEA:43676]
  1'-[1,2-di-(9Z,12Z-octadecadienoyl)-sn-glycero-3-phospho]-3'-[1-(9Z,12Z-octadecadienoyl)-sn-glycero-3-phospho]-glycerol + hexadecanoyl-CoA = 1'-[1,2-di-(9Z,12Z-octadecadienoyl)-sn-glycero-3-phospho]-3'-[1-(9Z,12Z-octadecadienoyl)-2-hexadecanoyl-sn-glycero-3-phospho]-glycerol + CoA [RHEA:43680]
  1'-[1,2-di-(9Z,12Z-octadecadienoyl)-sn-glycero-3-phospho]-3'-[1-(9Z,12Z-octadecadienoyl)-sn-glycero-3-phospho]-glycerol + (9Z,12Z)-octadecadienoyl-CoA = 1',3'-bis-[1,2-di-(9Z,12Z-octadecadienoyl)-sn-glycero-3-phospho]-glycerol + CoA [RHEA:43672]
Member: enoyl-CoA hydratase (EC 4.2.1.17); long-chain-3-hydroxyacyl-CoA dehydrogenase (EC 1.1.1.211). Genes: hadhab (A0A672ILM2)
  a (3S)-3-hydroxyacyl-CoA = a (2E)-enoyl-CoA + H2O [RHEA:16105]
  a 4-saturated-(3S)-3-hydroxyacyl-CoA = a (3E)-enoyl-CoA + H2O [RHEA:20724]
  (3S)-hydroxyhexadecanoyl-CoA + NAD(+) = 3-oxohexadecanoyl-CoA + NADH + H(+) [RHEA:31159]
  (3S)-hydroxydecanoyl-CoA + NAD(+) = 3-oxodecanoyl-CoA + NADH + H(+) [RHEA:31187]
  (3S)-hydroxyoctanoyl-CoA + NAD(+) = 3-oxooctanoyl-CoA + NADH + H(+) [RHEA:31195]
  (3S)-hydroxyhexadecanoyl-CoA = (2E)-hexadecenoyl-CoA + H2O [RHEA:31163]
  (3S)-hydroxyoctanoyl-CoA = (2E)-octenoyl-CoA + H2O [RHEA:31199]
  (3S)-3-hydroxydodecanoyl-CoA + NAD(+) = 3-oxododecanoyl-CoA + NADH + H(+) [RHEA:31179]
  (3S)-hydroxytetradecanoyl-CoA + NAD(+) = 3-oxotetradecanoyl-CoA + NADH + H(+) [RHEA:31167]
  (3S)-3-hydroxydodecanoyl-CoA = (2E)-dodecenoyl-CoA + H2O [RHEA:31075]
  a long-chain (3S)-3-hydroxy fatty acyl-CoA + NAD(+) = a long-chain 3-oxo-fatty acyl-CoA + NADH + H(+) [RHEA:52656]
  1'-[1,2-di-(9Z,12Z-octadecadienoyl)-sn-glycero-3-phospho]-3'-[1-(9Z,12Z-octadecadienoyl)-sn-glycero-3-phospho]-glycerol + hexadecanoyl-CoA = 1'-[1,2-di-(9Z,12Z-octadecadienoyl)-sn-glycero-3-phospho]-3'-[1-(9Z,12Z-octadecadienoyl)-2-hexadecanoyl-sn-glycero-3-phospho]-glycerol + CoA [RHEA:43680]
  1'-[1,2-di-(9Z,12Z-octadecadienoyl)-sn-glycero-3-phospho]-3'-[1-(9Z,12Z-octadecadienoyl)-sn-glycero-3-phospho]-glycerol + (9Z,12Z)-octadecadienoyl-CoA = 1',3'-bis-[1,2-di-(9Z,12Z-octadecadienoyl)-sn-glycero-3-phospho]-glycerol + CoA [RHEA:43672]
  1'-[1,2-di-(9Z,12Z-octadecadienoyl)-sn-glycero-3-phospho]-3'-[1-(9Z,12Z-octadecadienoyl)-sn-glycero-3-phospho]-glycerol + (9Z)-octadecenoyl-CoA = 1'-[1,2-di-(9Z,12Z-octadecadienoyl)-sn-glycero-3-phospho]-3'-[1-(9Z,12Z-octadecadienoyl)-2-(9Z-octadecenoyl)-sn-glycero-3-phospho]-glycerol + CoA [RHEA:43676]
Member: carnitine O-octanoyltransferase (EC 2.3.1.137). Genes: crot (A0A672GA41)
  octanoyl-CoA + (R)-carnitine = O-octanoyl-(R)-carnitine + CoA [RHEA:17177]
  4,8-dimethylnonanoyl-CoA + (R)-carnitine = O-4,8-dimethylnonanoyl-(R)-carnitine + CoA [RHEA:44860]
Member: 3-hydroxyacyl-CoA dehydrogenase (EC 1.1.1.35); enoyl-CoA hydratase (EC 4.2.1.17); Delta(3)-Delta(2)-enoyl-CoA isomerase (EC 5.3.3.8). Genes: LOC115403810 (A0A672JHX9)
  a (3S)-3-hydroxyacyl-CoA + NAD(+) = a 3-oxoacyl-CoA + NADH + H(+) [RHEA:22432]
  a 4-saturated-(3S)-3-hydroxyacyl-CoA = a (3E)-enoyl-CoA + H2O [RHEA:20724]
  a (3E)-enoyl-CoA = a 4-saturated (2E)-enoyl-CoA [RHEA:45228]
  a (3Z)-enoyl-CoA = a 4-saturated (2E)-enoyl-CoA [RHEA:45900]
  (3S)-hydroxyhexadecanoyl-CoA + NAD(+) = 3-oxohexadecanoyl-CoA + NADH + H(+) [RHEA:31159]
  (3S)-hydroxyhexanoyl-CoA = (2E)-hexenoyl-CoA + H2O [RHEA:30547]
  (3S)-hydroxydecanoyl-CoA = (2E)-decenoyl-CoA + H2O [RHEA:31191]
  (3S)-hydroxydecanoyl-CoA + NAD(+) = 3-oxodecanoyl-CoA + NADH + H(+) [RHEA:31187]
  (3E)-decenoyl-CoA = (2E)-decenoyl-CoA [RHEA:45752]
  (3E)-hexenoyl-CoA = (2E)-hexenoyl-CoA [RHEA:45736]
  (3S)-hydroxyhexadecanoyl-CoA = (2E)-hexadecenoyl-CoA + H2O [RHEA:31163]
  (3Z)-hexenoyl-CoA = (2E)-hexenoyl-CoA [RHEA:45748]
  (3E,5Z)-tetradecadienoyl-CoA = (2E,5Z)-tetradecadienoyl-CoA [RHEA:47464]
  (3E,5Z)-octadienoyl-CoA = (2E,5Z)-octadienoyl-CoA [RHEA:49932]
  (2E)-hexadecenedioyl-CoA + H2O = (3S)-hydroxyhexadecanedioyl-CoA [RHEA:40259]
  (2S,3S)-3-hydroxy-2-methylbutanoyl-CoA = (2E)-2-methylbut-2-enoyl-CoA + H2O [RHEA:31119]
  (3S)-hydroxyhexadecanedioyl-CoA + NAD(+) = 3-oxohexadecanedioyl-CoA + NADH + H(+) [RHEA:40267]
Member: 3-hydroxyacyl-CoA dehydrogenase (EC 1.1.1.35); enoyl-CoA hydratase (EC 4.2.1.17); Delta(3)-Delta(2)-enoyl-CoA isomerase (EC 5.3.3.8). Genes: LOC115403810 (A0A672JHR1)
  a (3S)-3-hydroxyacyl-CoA + NAD(+) = a 3-oxoacyl-CoA + NADH + H(+) [RHEA:22432]
  a 4-saturated-(3S)-3-hydroxyacyl-CoA = a (3E)-enoyl-CoA + H2O [RHEA:20724]
  a (3E)-enoyl-CoA = a 4-saturated (2E)-enoyl-CoA [RHEA:45228]
  a (3Z)-enoyl-CoA = a 4-saturated (2E)-enoyl-CoA [RHEA:45900]
  (3S)-hydroxyhexadecanoyl-CoA + NAD(+) = 3-oxohexadecanoyl-CoA + NADH + H(+) [RHEA:31159]
  (3S)-hydroxyhexanoyl-CoA = (2E)-hexenoyl-CoA + H2O [RHEA:30547]
  (3S)-hydroxydecanoyl-CoA = (2E)-decenoyl-CoA + H2O [RHEA:31191]
  (3S)-hydroxydecanoyl-CoA + NAD(+) = 3-oxodecanoyl-CoA + NADH + H(+) [RHEA:31187]
  (3E)-decenoyl-CoA = (2E)-decenoyl-CoA [RHEA:45752]
  (3E)-hexenoyl-CoA = (2E)-hexenoyl-CoA [RHEA:45736]
  (3S)-hydroxyhexadecanoyl-CoA = (2E)-hexadecenoyl-CoA + H2O [RHEA:31163]
  (3E,5Z)-octadienoyl-CoA = (2E,5Z)-octadienoyl-CoA [RHEA:49932]
  (3Z)-hexenoyl-CoA = (2E)-hexenoyl-CoA [RHEA:45748]
  (3E,5Z)-tetradecadienoyl-CoA = (2E,5Z)-tetradecadienoyl-CoA [RHEA:47464]
  (2S,3S)-3-hydroxy-2-methylbutanoyl-CoA = (2E)-2-methylbut-2-enoyl-CoA + H2O [RHEA:31119]
  (2E)-hexadecenedioyl-CoA + H2O = (3S)-hydroxyhexadecanedioyl-CoA [RHEA:40259]
  (3S)-hydroxyhexadecanedioyl-CoA + NAD(+) = 3-oxohexadecanedioyl-CoA + NADH + H(+) [RHEA:40267]
Member. Genes: hadhab (A0A672ILQ1)
  (3S)-hydroxyhexadecanoyl-CoA + NAD(+) = 3-oxohexadecanoyl-CoA + NADH + H(+) [RHEA:31159]
  (3S)-hydroxydecanoyl-CoA + NAD(+) = 3-oxodecanoyl-CoA + NADH + H(+) [RHEA:31187]
  (3S)-hydroxyhexadecanoyl-CoA = (2E)-hexadecenoyl-CoA + H2O [RHEA:31163]
Member. Genes: cpt1a2b (A0A672INN0), LOC115393271 (A0A672JUI8)
  4,8-dimethylnonanoyl-CoA + (R)-carnitine = O-4,8-dimethylnonanoyl-(R)-carnitine + CoA [RHEA:44860]
Member. Genes: ech1 (A0A672GLS1)
  (3E,5Z,8Z,11Z,14Z)-eicosapentaenoyl-CoA = (2E,4E,8Z,11Z,14Z)-eicosapentaenoyl-CoA [RHEA:45224]
  (3E,5Z)-octadienoyl-CoA = (2E,4E)-octadienoyl-CoA [RHEA:45244]
Member. Genes: ech1 (A0A672GLP3)
  (3E,5Z)-octadienoyl-CoA = (2E,4E)-octadienoyl-CoA [RHEA:45244]
  (3E,5Z,8Z,11Z,14Z)-eicosapentaenoyl-CoA = (2E,4E,8Z,11Z,14Z)-eicosapentaenoyl-CoA [RHEA:45224]
Other members. Genes: cpt1a2b (A0A672INK9), hsd17b4 (A0A672IV30)
